A KEGG organism pathway
Organism: Neobacillus mesonae (Prokaryotes > Bacteria > Bacilli > Neobacillus)
Projected from a reference pathway through KEGG orthologs, so not all of it need apply to this organism.

[Genes]
CHR53_24655: flagellar hook-basal body complex protein FliE [K02408]
fliF (CHR53_24650): flagellar M-ring protein FliF [K02409]
fliG (CHR53_24645): flagellar motor switch protein FliG [K02410]
CHR53_24640: hypothetical protein [K02411]
fliI (CHR53_24635): flagellar protein export ATPase FliI [K02412; EC 7.4.2.8]
fliJ (CHR53_24630): flagellar export protein FliJ [K02413]
CHR53_24700: flagellar hook-length control protein FliK [K02414]
fliM (CHR53_24685): flagellar motor switch protein FliM [K02416]
fliN (CHR53_24625): flagellar motor switch protein FliN [K02417]
fliN (CHR53_24680): flagellar motor switch protein FliN [K02417]
CHR53_24620: hypothetical protein [K02418]
fliP (CHR53_24615): flagellar biosynthetic protein FliP [K02419]
fliQ (CHR53_24610): flagellar biosynthetic protein FliQ [K02420]
fliR (CHR53_24605): flagellar biosynthetic protein FliR [K02421]
flhA (CHR53_24595): flagellar biosynthesis protein FlhA [K02400]
flhB (CHR53_24600): flagellar biosynthesis protein FlhB [K02401]
flgB (CHR53_24665): flagellar basal body rod protein FlgB [K02387]
flgC (CHR53_24660): flagellar basal body rod protein FlgC [K02388]
CHR53_24695: hypothetical protein [K02389]
flgG (CHR53_24690): flagellar basal body rod protein FlgG [K02390]
CHR53_24760: flagellar hook-basal body protein [K02391]
CHR53_24755: flagellar hook-basal body protein [K02392]
CHR53_24740: flagellar hook-associated protein FlgK [K02396]
flgL (CHR53_24730): flagellar hook-associated protein 3 [K02397]
CHR53_24720: flagellin [K02406]
CHR53_24710: hypothetical protein [K02407]
fliS (CHR53_24670): flagellar export chaperone FliS [K02422]
CHR53_24675: hypothetical protein [K02423]
CHR53_24770: flagellar motor protein MotA [K02556]
CHR53_24775: hypothetical protein [K02557]
flgM (CHR53_24750): flagellar biosynthesis anti-sigma factor FlgM [K02398]
CHR53_22920: amino acid ABC transporter substrate-binding protein [K02424]
CHR53_20000: RNA polymerase sigma factor RpoD [K03086]
rpoN (CHR53_23135): RNA polymerase sigma-54 factor [K03092]
CHR53_24580: FliA/WhiG family RNA polymerase sigma factor [K02405]

Name of this pathway: Flagellar assembly - Neobacillus mesonae
KEGG pathway nmk02040
Class: Cellular Processes > Cell motility
